Pathway: Neuroactive ligand signaling - Eremothecium cymbalariae
KEGG pathway erc04082
Organism: Eremothecium cymbalariae (Eukaryotes > Fungi > Ascomycetes > Saccharomycetes)
Projected from a reference pathway through KEGG orthologs, so not all of it need apply to this organism.
Only part of this genome's gene assignments is listed here.
Class: Environmental Information Processing > Signaling molecules and interaction

Neuroactive ligand signaling is a process where receptors and ligands on the cell membrane initiate intracellular signaling pathways. It plays a crucial role in the development of various brain disorders.

Interactions and regulation (reference wiring, genes placed by orthology):
  4-Aminobutanoate is linked to Ecym_8272 [SLC32A] (relation type not given).
  Glycine is linked to Ecym_8272 [SLC32A] (relation type not given).

Genes:
  Ecym_4652: hypothetical protein [K02677; EC 2.7.11.13]
  Ecym_2203: Hypothetical protein [K04345; EC 2.7.11.11]
  Ecym_8095: Hypothetical protein [K04345; EC 2.7.11.11]
  Ecym_8317: guanine nucleotide-binding protein G(I)/G(S)/G(T) subunit beta-1 [K04536]
  Ecym_7187: guanine nucleotide-binding protein G(i) subunit alpha [K04630]
  Ecym_8272: solute carrier family 32 (vesicular inhibitory amino acid transporter) [K15015]
